WNT ligand biogenesis and trafficking

Organism: Xenopus tropicalis
Source: Reactome R-XTR-3238698

Inferred computationally, by protein orthology, from the curated human pathway; names of forms and residue numbers follow that pathway's proteins.

Part of: Signaling by WNT

References, PMID: 16678096, 19837038, 22796206, 22952392, 17108000, 23256519, 21554866, 17141155, 22653731, 21768372, 22983114, 16678095, 21725318, 23260141

Steps in order:

Step 1: WNT ligands traffic to the Golgi
Reaction: palmitoleyl-N-glycosylated WNTs [endoplasmic reticulum lumen] => palmitoleyl-N-glycosylated WNTs [Golgi lumen]
Activated by: TMED5 [endoplasmic reticulum membrane]
Where:
  palmitoleyl-N-glycosylated WNTs = any of N4GlycoAsn-PalmS WNT1, N4GlycoAsn-PalmS WNT3, N4GlycoAsn-PalmS WNT3A, N4GlycoAsn-PalmS WNT4, N4GlycoAsn-PalmS WNT5A(36-380), N4GlycoAsn-PalmS WNT5B, N4GlycoAsn-PalmS WNT6, N4GlycoAsn-PalmS WNT7A, N4GlycoAsn-PalmS WNT7B, N4GlycoAsn-PalmS WNT2, N4GlycoAsn-PalmS WNT2B(1-391), N4GlycoAsn-PalmS WNT8A, N4GlycoAsn-PalmS WNT8B, N4GlycoAsn-PalmS WNT9A, N4GlycoAsn-PalmS WNT9B, N4GlycoAsn-PalmS WNT10A, N4GlycoAsn-PalmS WNT10B, N4GlycoAsn-PalmS WNT11, N4GlycoAsn-PalmS WNT16
  N4GlycoAsn-PalmS WNT1: with N4-glycosyl-L-asparagine, O-palmitoleyl-L-serine at 224
  N4GlycoAsn-PalmS WNT3: with N4-glycosyl-L-asparagine, O-palmitoleyl-L-serine at 212
  N4GlycoAsn-PalmS WNT3A: with N4-glycosyl-L-asparagine, O-palmitoleyl-L-serine at 209
  N4GlycoAsn-PalmS WNT4: with N4-glycosyl-L-asparagine, O-palmitoleyl-L-serine at 212
  N4GlycoAsn-PalmS WNT5A(36-380): with N4-glycosyl-L-asparagine, O-palmitoleyl-L-serine at 244
  N4GlycoAsn-PalmS WNT5B: with N4-glycosyl-L-asparagine, O-palmitoleyl-L-serine at 223
  N4GlycoAsn-PalmS WNT6: with N4-glycosyl-L-asparagine, O-palmitoleyl-L-serine at 228
  N4GlycoAsn-PalmS WNT7A: with N4-glycosyl-L-asparagine, O-palmitoleyl-L-serine at 206
  N4GlycoAsn-PalmS WNT7B: with N4-glycosyl-L-asparagine, O-palmitoleyl-L-serine at 206
  N4GlycoAsn-PalmS WNT2: with N4-glycosyl-L-asparagine, O-palmitoleyl-L-serine at 212
  N4GlycoAsn-PalmS WNT2B(1-391): with N4-glycosyl-L-asparagine, O-palmitoleyl-L-serine at 243
  N4GlycoAsn-PalmS WNT8A: with N4-glycosyl-L-asparagine, O-palmitoleyl-L-serine at 186
  N4GlycoAsn-PalmS WNT8B: with N4-glycosyl-L-asparagine, O-palmitoleyl-L-serine at 186
  N4GlycoAsn-PalmS WNT9A: with N4-glycosyl-L-asparagine, O-palmitoleyl-L-serine at 221
  N4GlycoAsn-PalmS WNT9B: with N4-glycosyl-L-asparagine, O-palmitoleyl-L-serine at 216
  N4GlycoAsn-PalmS WNT10A: with N4-glycosyl-L-asparagine, O-palmitoleyl-L-serine at 268
  N4GlycoAsn-PalmS WNT10B: with N4-glycosyl-L-asparagine, O-palmitoleyl-L-serine at 253
  N4GlycoAsn-PalmS WNT11: with N4-glycosyl-L-asparagine, O-palmitoleyl-L-serine at 215
  N4GlycoAsn-PalmS WNT16: with N4-glycosyl-L-asparagine, O-palmitoleyl-L-serine at 227
References, PMID: 22094272, 22094269, 11031247, 21886182, 19566487, 20533886
Followed by: step 2

Step 2: WLS binds WNT ligands in the Golgi
Reaction: palmitoleyl-N-glycosylated WNTs [Golgi lumen] + WLS [Golgi membrane] => WLS:WNT [Golgi membrane]
Where:
  WLS:WNT = complex of palmitoleyl-N-glycosylated WNTs, WLS
References, PMID: 16678096, 20826466, 16678095, 17108000, 22108505
Followed by: step 3

Step 3: WNT ligands traffic to the plasma membrane
Reaction: WLS:WNT [Golgi membrane] => WLS:WNT [plasma membrane]
References, PMID: 16678096, 16678095, 17108000
Followed by: step 9, step 4

Step 4: secretion of WNT ligands
Reaction: WLS:WNT [plasma membrane] => WNTs [extracellular region] + WLS [plasma membrane]
Where:
  WNTs = any of N4GlycoAsn-PalmS WNT10A, N4GlycoAsn-PalmS WNT10B, N4GlycoAsn-PalmS WNT11, N4GlycoAsn-PalmS WNT16, N4GlycoAsn-PalmS WNT2, N4GlycoAsn-PalmS WNT3, N4GlycoAsn-PalmS WNT3A, N4GlycoAsn-PalmS WNT4, N4GlycoAsn-PalmS WNT5B, N4GlycoAsn-PalmS WNT6, N4GlycoAsn-PalmS WNT7A, N4GlycoAsn-PalmS WNT7B, N4GlycoAsn-PalmS WNT8A, N4GlycoAsn-PalmS WNT8B, N4GlycoAsn-PalmS WNT9A, N4GlycoAsn-PalmS WNT9B, N4GlycoAsn-PalmS WNT2B(1-391), N4GlycoAsn-PalmS WNT1, N4GlycoAsn-PalmS WNT5A(36-380)
References, PMID: 20826466, 20477987, 16364628
Followed by: step 5
Leads on, in another pathway, to: Canonical WNT signaling through the atypical receptor RYK (in TCF dependent signaling in response to WNT); WNT5A binds FZD4 (in WNT5A-dependent internalization of FZD4); WNT5A binds FZD and ROR receptors (in WNT5A-dependent internalization of FZD2, FZD5 and ROR2); WNT5A binding to FZD promotes PRICKLE1 degradation (in Asymmetric localization of PCP proteins)

Step 5: WLS is endocytosed to the early endosome
Reaction: WLS [plasma membrane] => WLS [early endosome membrane]
References, PMID: 18160348, 18160347, 18193032, 22027831
Followed by: step 6

Step 6: Retromer associates with WLS
Reaction: WLS [early endosome membrane] + SNX3 [cytosol] + VPS35:VPS29:VPS26 [cytosol] => WLS:retromer [early endosome membrane]
Where:
  VPS35:VPS29:VPS26 = complex of VPS35, VPS26A, VPS29
  WLS:retromer = complex of WLS, SNX3, VPS35:VPS29:VPS26
References, PMID: 11231171, 18193037, 22041890, 18160348, 21725318, 16645052, 21725319, 11433298, 18193032, 23148298
Followed by: step 7

Step 7: Retromer recycles WLS to the Golgi
Reaction: WLS:retromer [early endosome membrane] => WLS:retromer [Golgi membrane]
References, PMID: 21725318, 22952392
Followed by: step 8

Step 8: WLS dissociates from retromer
Reaction: WLS:retromer [Golgi membrane] => SNX3 [cytosol] + WLS [Golgi membrane] + VPS35:VPS29:VPS26 [cytosol]
References, PMID: 21725318, 22952392

Step 9: WLS:WNT complex is internalized for maturation into exosomes
Reaction: WLS:WNT [plasma membrane] => WLS:WNT [multivesicular body, internal vesicle]
References, PMID: 19837038, 22983114, 23260141, 19442504
Followed by: step 10

Step 10: WNTs are secreted in exosomes
Reaction: WLS:WNT [multivesicular body, internal vesicle] => WLS:WNT [extracellular exosome]
References, PMID: 19837038, 22983114

Participating genes (25): snx3, tmed5, vps26a, vps29, vps35, wls, wnt1, wnt10a, wnt10b, wnt11, wnt16, wnt2, wnt2b, wnt3, wnt3a, wnt4, wnt5a, wnt5b, wnt6, wnt7a, wnt7b, wnt8a, wnt8b, wnt9a, wnt9b